One subsystem of Hypericibacter-adhaerens (paromita98/RECONSTRUCTION-OF-GENOME-SCALE-METABOLIC-MODEL), a genome-scale metabolic model of Hypericibacter adhaerens: 13 reactions.

1. Adenosine aminohydrolase, EC 3.5.4.4
   H2O + H+ + Adenosine → NH3 + Inosine  (cytosol)

2. inosine:phosphate alpha-D-ribosyltransferase, EC 2.4.2.1
   Phosphate + Inosine ⇌ Ribose 1-phosphate + HYXN  (cytosol)

3. Deoxyinosine:orthophosphate ribosyltransferase, EC 2.4.2.1
   Phosphate + Deoxyinosine ⇌ HYXN + deoxyribose-1-phosphate  (cytosol)

4. Deoxyguanosine:orthophosphate ribosyltransferase, EC 2.4.2.1
   Phosphate + Deoxyguanosine ⇌ Guanine + deoxyribose-1-phosphate  (cytosol)

5. guanosine:phosphate alpha-D-ribosyltransferase, EC 2.4.2.1
   Phosphate + Guanosine ⇌ Ribose 1-phosphate + Guanine  (cytosol)

6. Adenosine:phosphate alpha-D-ribosyltransferase, EC 2.4.2.1
   Phosphate + Adenosine ⇌ Adenine + Ribose 1-phosphate  (cytosol)

7. Deoxyadenosine:orthophosphate ribosyltransferase, EC 2.4.2.1
   Phosphate + Deoxyadenosine ⇌ Adenine + deoxyribose-1-phosphate  (cytosol)

8. deoxyuridine:orthophosphate 2-deoxy-D-ribosyltransferase, EC 2.4.2.1
   Phosphate + Deoxyuridine ⇌ Uracil + deoxyribose-1-phosphate  (cytosol)

9. purine-nucleoside:phosphate ribosyltransferase, EC 2.4.2.1
   Phosphate + Nebularine ⇌ Ribose 1-phosphate + Purine  (cytosol)

10. N-Ribosylnicotinamide:orthophosphate ribosyltransferase, EC 2.4.2.1
   Phosphate + N-Ribosylnicotinamide → H+ + Nicotinamide + Ribose 1-phosphate  (cytosol)

11. Nicotinate D-ribonucleoside:orthophosphate ribosyltransferase, EC 2.4.2.1
   Phosphate + Nicotinate D-ribonucleoside → H+ + Ribose 1-phosphate + Niacin  (cytosol)

12. Xanthosine:orthophosphate ribosyltransferase, EC 2.4.2.1
   Phosphate + Xanthosine → Ribose 1-phosphate + XAN  (cytosol)

13. Deoxyadenosine aminohydrolase, EC 3.5.4.4
   H2O + H+ + Deoxyadenosine → NH3 + Deoxyinosine  (cytosol)

Subsystem: adenine and adenosine salvage V